Organism: Tarenaya hassleriana
Source: MapMan bin assignment (PLAZA 5.0)

Genes assigned to this bin (1):
- THA.LOC104826738

MapMan bin: Cell cycle organisation > cell cycle control > cyclin-dependent regulation > cyclin activities > cyclin (CYCL)
Identifier: 13.1.1.1.8
Parent bin: Cell cycle organisation > cell cycle control > cyclin-dependent regulation > cyclin activities
